AMP biosynthesis via de novo pathway in Parastrongyloides trichosuri

Class: Purine metabolism. Proteins placed by automatic annotation (unreviewed entries).

Sub-pathway: AMP from IMP
Step 1 of 2: adenylosuccinate synthase (EC 6.3.4.4). Genes: A0A0N4Z193
  IMP + L-aspartate + GTP = N(6)-(1,2-dicarboxyethyl)-AMP + GDP + phosphate + 2 H(+) [RHEA:15753]
